AMP biosynthesis via salvage pathway in Coniella lustricola

Class: Purine metabolism. Proteins placed by automatic annotation (unreviewed entries).

Sub-pathway: AMP from adenine
Step 1 of 1: adenine phosphoribosyltransferase (EC 2.4.2.7). Genes: BD289DRAFT_452605 (A0A2T3AAR1)
  AMP + diphosphate = 5-phospho-alpha-D-ribose 1-diphosphate + adenine [RHEA:16609]

Sub-pathway: AMP from adenosine
Step 1 of 1: adenosine kinase (EC 2.7.1.20). Genes: BD289DRAFT_363227 (A0A2T3AFW0)
  adenosine + ATP = AMP + ADP + H(+) [RHEA:20824]
